Protein glycosylation in Geospiza fortis

Class: Protein modification. Proteins placed by automatic annotation (unreviewed entries).

Member: alpha-1,6-mannosyl-glycoprotein 2-beta-N-acetylglucosaminyltransferase (EC 2.4.1.143). Genes: MGAT2 (A0A6I9HDF0)
  an N(4)-{beta-D-GlcNAc-(1->2)-alpha-D-Man-(1->3)-[alpha-D-Man-(1->6)]-beta-D-Man-(1->4)-beta-D-GlcNAc-(1->4)-beta-D-GlcNAc}-L-asparaginyl-[protein] + UDP-N-acetyl-alpha-D-glucosamine = N(4)-{beta-D-GlcNAc-(1->2)-alpha-D-Man-(1->3)-[beta-D-GlcNAc-(1->2)-alpha-D-Man-(1->6)]-beta-D-Man-(1->4)-beta-D-GlcNAc-(1->4)-beta-D-GlcNAc}-L-asparaginyl-[protein] + UDP + H(+) [RHEA:12941]
Member: glycoprotein 6-alpha-L-fucosyltransferase (EC 2.4.1.68). Genes: FUT8 (A0A6I9HEN6)
  N(4)-{beta-D-GlcNAc-(1->2)-alpha-D-Man-(1->3)-[beta-D-GlcNAc-(1->2)-alpha-D-Man-(1->6)]-beta-D-Man-(1->4)-beta-D-GlcNAc-(1->4)-beta-D-GlcNAc}-L-asparaginyl-[protein] + GDP-beta-L-fucose = an N(4)-{beta-D-GlcNAc-(1->2)-alpha-D-Man-(1->3)-[beta-D-GlcNAc-(1->2)-alpha-D-Man-(1->6)]-beta-D-Man-(1->4)-beta-D-GlcNAc-(1->4)-[alpha-L-Fuc-(1->6)]-beta-D-GlcNAc}-L-asparaginyl-[protein] + GDP + H(+) [RHEA:12985]
Member: UDP-N-acetylglucosamine--dolichyl-phosphate N-acetylglucosaminephosphotransferase (EC 2.7.8.15). Genes: DPAGT1 (A0A8N5EUM2)
  a di-trans,poly-cis-dolichyl phosphate + UDP-N-acetyl-alpha-D-glucosamine = an N-acetyl-alpha-D-glucosaminyl-diphospho-di-trans,poly-cis-dolichol + UMP [RHEA:13289]
Member: dolichyldiphosphatase (EC 3.6.1.43). Genes: DOLPP1 (A0A6I9Z5S1)
  a di-trans,poly-cis-dolichyl diphosphate + H2O = a di-trans,poly-cis-dolichyl phosphate + phosphate + H(+) [RHEA:14385]
Member: xylosylprotein 4-beta-galactosyltransferase (EC 2.4.1.133). Genes: B4GALT7 (A0A6I9HED0)
  3-O-(beta-D-xylosyl)-L-seryl-[protein] + UDP-alpha-D-galactose = 3-O-(beta-D-galactosyl-(1->4)-beta-D-xylosyl)-L-seryl-[protein] + UDP + H(+) [RHEA:15297]
Member: N-acetylgalactosaminide beta-1,3-galactosyltransferase (EC 2.4.1.122). Genes: C1GALT1 (A0A8N5F574)
  an N-acetyl-alpha-D-galactosaminyl derivative + UDP-alpha-D-galactose = a beta-D-galactosyl-(1->3)-N-acetyl-alpha-D-galactosaminyl derivative + UDP + H(+) [RHEA:15621]
Member: alpha-1,6-mannosyl-glycoprotein 6-beta-N-acetylglucosaminyltransferase (EC 2.4.1.155). Genes: MGAT5 (A0A6I9HBC9), MGAT5B (A0A8N5EQI8)
  N(4)-{beta-D-GlcNAc-(1->2)-[beta-D-GlcNAc-(1->4)]-alpha-D-Man-(1->3)-[beta-D-GlcNAc-(1->2)-alpha-D-Man-(1->6)]-beta-D-Man-(1->4)-beta-D-GlcNAc-(1->4)-beta-D-GlcNAc}-L-asparaginyl-[protein] + UDP-N-acetyl-alpha-D-glucosamine = N(4)-{beta-D-GlcNAc-(1->2)-[beta-D-GlcNAc-(1->4)]-alpha-D-Man-(1->3)-[beta-D-GlcNAc-(1->2)-[beta-D-GlcNAc-(1->6)]-alpha-D-Man-(1->6)]-beta-D-Man-(1->4)-beta-D-GlcNAc-(1->4)-beta-D-GlcNAc}-L-asparaginyl-[protein] + UDP + H(+) [RHEA:16921]
Member: dolichyl-phosphate-mannose--protein mannosyltransferase (EC 2.4.1.109). Genes: POMT1 (A0A8N5HY88)
  a di-trans,poly-cis-dolichyl beta-D-mannosyl phosphate + L-seryl-[protein] = 3-O-(alpha-D-mannosyl)-L-seryl-[protein] + a di-trans,poly-cis-dolichyl phosphate + H(+) [RHEA:17377]
  a di-trans,poly-cis-dolichyl beta-D-mannosyl phosphate + L-threonyl-[protein] = 3-O-(alpha-D-mannosyl)-L-threonyl-[protein] + a di-trans,poly-cis-dolichyl phosphate + H(+) [RHEA:53396]
Member: N-acetyllactosamine synthase (EC 2.4.1.90). Genes: B4GALT4 (A0A6I9HGN4), B4GALT2 (A0A6I9HJV2), B4GALT1 (A0A6I9HNR3)
  N-acetyl-D-glucosamine + UDP-alpha-D-galactose = beta-D-galactosyl-(1->4)-N-acetyl-D-glucosamine + UDP + H(+) [RHEA:17745]
Member: N-acetyllactosamine synthase (EC 2.4.1.90); neolactotriaosylceramide beta-1,4-galactosyltransferase (EC 2.4.1.275); beta-N-acetylglucosaminylglycopeptide beta-1,4-galactosyltransferase (EC 2.4.1.38). Genes: B4GALT3 (A0A6I9ZC40)
  N-acetyl-D-glucosamine + UDP-alpha-D-galactose = beta-D-galactosyl-(1->4)-N-acetyl-D-glucosamine + UDP + H(+) [RHEA:17745]
  a beta-D-GlcNAc-(1->3)-beta-D-Gal-(1->4)-beta-D-Glc-(1<->1)-Cer(d18:1(4E)) + UDP-alpha-D-galactose = a neolactoside nLc4Cer(d18:1(4E)) + UDP + H(+) [RHEA:31499]
  an N-acetyl-beta-D-glucosaminyl derivative + UDP-alpha-D-galactose = a beta-D-galactosyl-(1->4)-N-acetyl-beta-D-glucosaminyl derivative + UDP + H(+) [RHEA:22932]
  a neolactoside IV(3)-beta-GlcNAc-nLc4Cer + UDP-alpha-D-galactose = a neolactoside nLc6Cer + UDP + H(+) [RHEA:62548]
  a beta-D-glucosylceramide + UDP-alpha-D-galactose = a beta-D-galactosyl-(1->4)-beta-D-glucosyl-(1<->1)-ceramide + UDP + H(+) [RHEA:62552]
Member: dolichyl-phosphate beta-D-mannosyltransferase (EC 2.4.1.83). Genes: DPM1 (A0A8N5EPT4)
  a di-trans,poly-cis-dolichyl phosphate + GDP-alpha-D-mannose = a di-trans,poly-cis-dolichyl beta-D-mannosyl phosphate + GDP [RHEA:21184]
Member: dolichyl-diphosphooligosaccharide--protein glycotransferase (EC 2.4.99.18). Genes: STT3A (A0A6I9HRN4), STT3B (A0A8N5HZT5)
  a di-trans,poly-cis-dolichyl diphosphooligosaccharide + L-asparaginyl-[protein] = N(4)-(oligosaccharide-(1->4)-N-acetyl-beta-D-glucosaminyl-(1->4)-N-acetyl-beta-D-glucosaminyl)-L-asparaginyl-[protein] + a di-trans,poly-cis-dolichyl diphosphate + H(+) [RHEA:22980]
Member: galactosylgalactosylxylosylprotein 3-beta-glucuronosyltransferase (EC 2.4.1.135). Genes: LOC102034447 (A0A6I9HHM6), B3GAT2 (A0A6I9HHW5), B3GAT1 (A0A6I9HS46)
  3-O-(beta-D-galactosyl-(1->3)-beta-D-galactosyl-(1->4)-beta-D-xylosyl)-L-seryl-[protein] + UDP-alpha-D-glucuronate = 3-O-(beta-D-GlcA-(1->3)-beta-D-Gal-(1->3)-beta-D-Gal-(1->4)-beta-D-Xyl)-L-seryl-[protein] + UDP + H(+) [RHEA:24168]
Member: GDP-Man:Man1GlcNAc2-PP-dolichol alpha-1,3-mannosyltransferase (EC 2.4.1.132); GDP-Man:Man2GlcNAc2-PP-dolichol alpha-1,6-mannosyltransferase (EC 2.4.1.257). Genes: ALG2 (A0A6I9HEX8)
  a beta-D-Man-(1->4)-beta-D-GlcNAc-(1->4)-alpha-D-GlcNAc-diphospho-di-trans,poly-cis-dolichol + GDP-alpha-D-mannose = an alpha-D-Man-(1->3)-beta-D-Man-(1->4)-beta-D-GlcNAc-(1->4)-alpha-D-GlcNAc-diphospho-di-trans,poly-cis-dolichol + GDP + H(+) [RHEA:29515]
  an alpha-D-Man-(1->3)-beta-D-Man-(1->4)-beta-D-GlcNAc-(1->4)-alpha-D-GlcNAc-diphospho-di-trans,poly-cis-dolichol + GDP-alpha-D-mannose = an alpha-D-Man-(1->3)-[alpha-D-Man-(1->6)]-beta-D-Man-(1->4)-beta-D-GlcNAc-(1->4)-alpha-D-GlcNAc-diphospho-di-trans,poly-cis-dolichol + GDP + H(+) [RHEA:29519]
Member: GDP-Man:Man3GlcNAc2-PP-dolichol alpha-1,2-mannosyltransferase (EC 2.4.1.131). Genes: ALG11 (A0A6I9Z6R2)
  an alpha-D-Man-(1->3)-[alpha-D-Man-(1->6)]-beta-D-Man-(1->4)-beta-D-GlcNAc-(1->4)-alpha-D-GlcNAc-diphospho-di-trans,poly-cis-dolichol + 2 GDP-alpha-D-mannose = an alpha-D-Man-(1->2)-alpha-D-Man-(1->2)-alpha-D-Man-(1->3)-[alpha-D-Man-(1->6)]-beta-D-Man-(1->4)-beta-D-GlcNAc-(1->4)-alpha-D-GlcNAc-diphospho-di-trans,poly-cis-dolichol + 2 GDP + 2 H(+) [RHEA:29523]
Member: dolichyl-P-Man:Man5GlcNAc2-PP-dolichol alpha-1,3-mannosyltransferase (EC 2.4.1.258). Genes: ALG3 (A0A8N5EMD6)
  an alpha-D-Man-(1->2)-alpha-D-Man-(1->2)-alpha-D-Man-(1->3)-[alpha-D-Man-(1->6)]-beta-D-Man-(1->4)-beta-D-GlcNAc-(1->4)-alpha-D-GlcNAc-diphospho-di-trans,poly-cis-dolichol + a di-trans,poly-cis-dolichyl beta-D-mannosyl phosphate = an alpha-D-Man-(1->2)-alpha-D-Man-(1->2)-alpha-D-Man-(1->3)-[alpha-D-Man-(1->3)-alpha-D-Man-(1->6)]-beta-D-Man-(1->4)-beta-D-GlcNAc-(1->4)-alpha-D-GlcNAc-diphospho-di-trans,poly-cis-dolichol + a di-trans,poly-cis-dolichyl phosphate + H(+) [RHEA:29527]
Member: dolichyl-P-Man:Man7GlcNAc2-PP-dolichol alpha-1,6-mannosyltransferase (EC 2.4.1.260). Genes: ALG12 (A0A6I9HSZ7)
  an alpha-D-Man-(1->2)-alpha-D-Man-(1->2)-alpha-D-Man-(1->3)-[alpha-D-Man-(1->2)-alpha-D-Man-(1->3)-alpha-D-Man-(1->6)]-beta-D-Man-(1->4)-beta-D-GlcNAc-(1->4)-alpha-D-GlcNAc-diphospho-di-trans,poly-cis-dolichol + a di-trans,poly-cis-dolichyl beta-D-mannosyl phosphate = an alpha-D-Man-(1->2)-alpha-D-Man-(1->2)-alpha-D-Man-(1->3)-[alpha-D-Man-(1->2)-alpha-D-Man-(1->3)-[alpha-D-Man-(1->6)]-alpha-D-Man-(1->6)]-beta-D-Man-(1->4)-beta-D-GlcNAc-(1->4)-alpha-D-GlcNAc-diphospho-di-trans,poly-cis-dolichol + a di-trans,poly-cis-dolichyl phosphate + H(+) [RHEA:29535]
Member: dolichyl-P-Glc:Man9GlcNAc2-PP-dolichol alpha-1,3-glucosyltransferase (EC 2.4.1.267). Genes: ALG6 (A0A8N5HZB7)
  an alpha-D-Man-(1->2)-alpha-D-Man-(1->2)-alpha-D-Man-(1->3)-[alpha-D-Man-(1->2)-alpha-D-Man-(1->3)-[alpha-D-Man-(1->2)-alpha-D-Man-(1->6)]-alpha-D-Man-(1->6)]-beta-D-Man-(1->4)-beta-D-GlcNAc-(1->4)-alpha-D-GlcNAc-diphospho-di-trans,poly-cis-dolichol + a di-trans,poly-cis-dolichyl beta-D-glucosyl phosphate = an alpha-D-Glc-(1->3)-alpha-D-Man-(1->2)-alpha-D-Man-(1->2)-alpha-D-Man-(1->3)-[alpha-D-Man-(1->2)-alpha-D-Man-(1->3)-[alpha-D-Man-(1->2)-alpha-D-Man-(1->6)]-alpha-D-Man-(1->6)]-beta-D-Man-(1->4)-beta-D-GlcNAc-(1->4)-alpha-D-GlcNAc-diphospho-di-trans,poly-cis-dolichol + a di-trans,poly-cis-dolichyl phosphate + H(+) [RHEA:30635]
Member: glucosylceramide beta-1,4-galactosyltransferase (EC 2.4.1.274). Genes: B4GALT6 (A0A6I9ZBI8), B4GALT5 (A0A8N5HZU9)
  a beta-D-glucosyl-(1<->1')-N-acylsphing-4-enine + UDP-alpha-D-galactose = a beta-D-Gal-(1->4)-beta-D-Glc-(1<->1)-Cer(d18:1(4E)) + UDP + H(+) [RHEA:31495]
Member: protein O-mannose beta-1,4-N-acetylglucosaminyltransferase (EC 2.4.1.312). Genes: POMGNT2 (A0A6I9HMF2)
  3-O-(alpha-D-mannosyl)-L-threonyl-[protein] + UDP-N-acetyl-alpha-D-glucosamine = 3-O-(N-acetyl-beta-D-glucosaminyl-(1->4)-alpha-D-mannosyl)-L-threonyl-[protein] + UDP + H(+) [RHEA:37663]
Member: polypeptide N-acetylgalactosaminyltransferase (EC 2.4.1.41). Genes: GALNT3 (A0A6I9HC18), GALNT16 (A0A6I9HCS2), GALNT11 (A0A6I9HMP6), GALNT2 (A0A8N5EUX1), GALNTL6 (A0A8N5F572), GALNT7 (A0A8N5F6D0), GALNT10 (A0A8N5HQE3), GALNT14 (A0A8N5HVA1)
  L-threonyl-[protein] + UDP-N-acetyl-alpha-D-galactosamine = a 3-O-[N-acetyl-alpha-D-galactosaminyl]-L-threonyl-[protein] + UDP + H(+) [RHEA:52424]
  L-seryl-[protein] + UDP-N-acetyl-alpha-D-galactosamine = a 3-O-[N-acetyl-alpha-D-galactosaminyl]-L-seryl-[protein] + UDP + H(+) [RHEA:23956]
Member: ditrans,polycis-polyprenyl diphosphate synthase [(2E,6E)-farnesyl diphosphate specific] (EC 2.5.1.87). Genes: NUS1 (A0A6I9HDW3)
  n isopentenyl diphosphate + (2E,6E)-farnesyl diphosphate = a di-trans,poly-cis-polyprenyl diphosphate + n diphosphate [RHEA:53008]
Member: dolichyl-phosphate-mannose--protein mannosyltransferase (EC 2.4.1.109). Genes: POMT2 (A0A8N5I4E1)
  a di-trans,poly-cis-dolichyl beta-D-mannosyl phosphate + L-threonyl-[protein] = 3-O-(alpha-D-mannosyl)-L-threonyl-[protein] + a di-trans,poly-cis-dolichyl phosphate + H(+) [RHEA:53396]
  a di-trans,poly-cis-dolichyl beta-D-mannosyl phosphate + L-seryl-[protein] = 3-O-(alpha-D-mannosyl)-L-seryl-[protein] + a di-trans,poly-cis-dolichyl phosphate + H(+) [RHEA:17377]
Member: D-ribitol-5-phosphate cytidylyltransferase (EC 2.7.7.40). Genes: CRPPA (A0A8N5I678)
  D-ribose 5-phosphate + CTP + H(+) = CDP-D-ribose + diphosphate [RHEA:53872]
  D-ribitol 5-phosphate + CTP + H(+) = CDP-L-ribitol + diphosphate [RHEA:12456]
  D-ribulose 5-phosphate + CTP + H(+) = CDP-D-ribulose + diphosphate [RHEA:53612]
Member. Genes: POMGNT1 (A0A6I9HJW3)
  3-O-(alpha-D-mannosyl)-L-threonyl-[protein] + UDP-N-acetyl-alpha-D-glucosamine = 3-O-(N-acetyl-beta-D-glucosaminyl-(1->2)-alpha-D-mannosyl)-L-threonyl-[protein] + UDP + H(+) [RHEA:54128]
Member. Genes: FUT7 (A0A6I9HKQ6)
  an N-acetyl-alpha-neuraminyl-(2->3)-beta-D-galactosyl-(1->4)-N-acetyl-beta-D-glucosaminyl derivative + GDP-beta-L-fucose = an alpha-Neu5Ac-(2->3)-beta-D-Gal-(1->4)-[alpha-L-Fuc-(1->3)]-beta-D-GlcNAc derivative + GDP + H(+) [RHEA:56076]
Member: 4-galactosyl-N-acetylglucosaminide 3-alpha-L-fucosyltransferase (EC 2.4.1.152). Genes: FUT9 (A0A8N5F411)
  an N-acetyl-alpha-neuraminyl-(2->3)-beta-D-galactosyl-(1->4)-N-acetyl-beta-D-glucosaminyl derivative + GDP-beta-L-fucose = an alpha-Neu5Ac-(2->3)-beta-D-Gal-(1->4)-[alpha-L-Fuc-(1->3)]-beta-D-GlcNAc derivative + GDP + H(+) [RHEA:56076]
  a beta-D-galactosyl-(1->4)-N-acetyl-beta-D-glucosaminyl derivative + GDP-beta-L-fucose = a beta-D-galactosyl-(1->4)-[alpha-L-fucosyl-(1->3)]-N-acetyl-beta-D-glucosaminyl derivative + GDP + H(+) [RHEA:14257]
  a neolactoside nLc4Cer + GDP-beta-L-fucose = a neolactoside III(3)-alpha-Fuc-nLc4Cer + GDP + H(+) [RHEA:48376]
  an alpha-Neu5Ac-(2->3)-beta-D-Gal-(1->4)-beta-D-GlcNAc-(1->3)-beta-D-Gal-(1->4)-beta-D-GlcNAc derivative + GDP-beta-L-fucose = an alpha-Neu5Ac-(2->3)-beta-D-Gal-(1->4)-beta-D-GlcNAc-(1->3)-beta-D-Gal-(1->4)-[alpha-L-Fuc-(1->3)]-beta-D-GlcNAc derivative + GDP + H(+) [RHEA:68044]
  alpha-D-galactosyl-(1->3)-beta-D-galactosyl-(1->4)-N-acetyl-beta-D-glucosaminyl-(1->3)-beta-D-galactosyl-(1->4)-beta-D-glucosyl-(1<->1')-ceramide + GDP-beta-L-fucose = a neolactoside IV(3)-alpha-Gal,III(3)-alpha-Fuc-nLc4Cer + GDP + H(+) [RHEA:48380]
  alpha-N-glycoloylneuraminosyl-(2->3)-beta-D-galactosyl-(1->4)-N-acetyl-beta-D-glucosaminyl-(1->3)-beta-D-galactosyl-(1->4)-N-acetyl-beta-D-glucosaminyl-(1->3)-beta-D-galactosyl-(1->4)-beta-D-glucosyl-(1<->1')-ceramide + GDP-beta-L-fucose = alpha-N-glycoloylneuraminosyl-(2->3)-beta-D-galactosyl-(1->4)-N-acetyl-beta-D-glucosaminyl-(1->3)-beta-D-galactosyl-(1->4)-[alpha-L-fucosyl-(1->3)]-N-acetyl-beta-D-glucosaminyl-(1->3)-beta-D-galactosyl-(1->4)-beta-D-glucosyl-(1<->1')-ceramide + GDP + H(+) [RHEA:48388]
  an alpha-L-Fuc-(1->2)-beta-D-Gal-(1->4)-beta-D-GlcNAc derivative + GDP-beta-L-fucose = an alpha-L-Fuc-(1->2)-beta-D-Gal-(1->4)-[alpha-L-Fuc-(1->3)]-beta-D-GlcNAc derivative + GDP + H(+) [RHEA:77191]
  beta-D-Gal-(1->4)-beta-D-GlcNAc-(1->3)-beta-D-Gal-(1->4)-D-Glc + GDP-beta-L-fucose = beta-D-Gal-(1->4)-[alpha-L-Fuc-(1->3)]-beta-D-GlcNAc-(1->3)-beta-D-Gal-(1->4)-D-Glc + GDP + H(+) [RHEA:77187]
Member: 4-galactosyl-N-acetylglucosaminide 3-alpha-L-fucosyltransferase (EC 2.4.1.152). Genes: FUT9 (A0A8N5I618)
  an N-acetyl-alpha-neuraminyl-(2->3)-beta-D-galactosyl-(1->4)-N-acetyl-beta-D-glucosaminyl derivative + GDP-beta-L-fucose = an alpha-Neu5Ac-(2->3)-beta-D-Gal-(1->4)-[alpha-L-Fuc-(1->3)]-beta-D-GlcNAc derivative + GDP + H(+) [RHEA:56076]
  a beta-D-galactosyl-(1->4)-N-acetyl-beta-D-glucosaminyl derivative + GDP-beta-L-fucose = a beta-D-galactosyl-(1->4)-[alpha-L-fucosyl-(1->3)]-N-acetyl-beta-D-glucosaminyl derivative + GDP + H(+) [RHEA:14257]
  a neolactoside nLc4Cer + GDP-beta-L-fucose = a neolactoside III(3)-alpha-Fuc-nLc4Cer + GDP + H(+) [RHEA:48376]
  an alpha-Neu5Ac-(2->3)-beta-D-Gal-(1->4)-beta-D-GlcNAc-(1->3)-beta-D-Gal-(1->4)-beta-D-GlcNAc derivative + GDP-beta-L-fucose = an alpha-Neu5Ac-(2->3)-beta-D-Gal-(1->4)-beta-D-GlcNAc-(1->3)-beta-D-Gal-(1->4)-[alpha-L-Fuc-(1->3)]-beta-D-GlcNAc derivative + GDP + H(+) [RHEA:68044]
  alpha-N-glycoloylneuraminosyl-(2->3)-beta-D-galactosyl-(1->4)-N-acetyl-beta-D-glucosaminyl-(1->3)-beta-D-galactosyl-(1->4)-N-acetyl-beta-D-glucosaminyl-(1->3)-beta-D-galactosyl-(1->4)-beta-D-glucosyl-(1<->1')-ceramide + GDP-beta-L-fucose = alpha-N-glycoloylneuraminosyl-(2->3)-beta-D-galactosyl-(1->4)-N-acetyl-beta-D-glucosaminyl-(1->3)-beta-D-galactosyl-(1->4)-[alpha-L-fucosyl-(1->3)]-N-acetyl-beta-D-glucosaminyl-(1->3)-beta-D-galactosyl-(1->4)-beta-D-glucosyl-(1<->1')-ceramide + GDP + H(+) [RHEA:48388]
  alpha-D-galactosyl-(1->3)-beta-D-galactosyl-(1->4)-N-acetyl-beta-D-glucosaminyl-(1->3)-beta-D-galactosyl-(1->4)-beta-D-glucosyl-(1<->1')-ceramide + GDP-beta-L-fucose = a neolactoside IV(3)-alpha-Gal,III(3)-alpha-Fuc-nLc4Cer + GDP + H(+) [RHEA:48380]
  an alpha-L-Fuc-(1->2)-beta-D-Gal-(1->4)-beta-D-GlcNAc derivative + GDP-beta-L-fucose = an alpha-L-Fuc-(1->2)-beta-D-Gal-(1->4)-[alpha-L-Fuc-(1->3)]-beta-D-GlcNAc derivative + GDP + H(+) [RHEA:77191]
  beta-D-Gal-(1->4)-beta-D-GlcNAc-(1->3)-beta-D-Gal-(1->4)-D-Glc + GDP-beta-L-fucose = beta-D-Gal-(1->4)-[alpha-L-Fuc-(1->3)]-beta-D-GlcNAc-(1->3)-beta-D-Gal-(1->4)-D-Glc + GDP + H(+) [RHEA:77187]
Member: 4-galactosyl-N-acetylglucosaminide 3-alpha-L-fucosyltransferase (EC 2.4.1.152). Genes: FUT9 (A0A6I9HDP5)
  an N-acetyl-alpha-neuraminyl-(2->3)-beta-D-galactosyl-(1->4)-N-acetyl-beta-D-glucosaminyl derivative + GDP-beta-L-fucose = an alpha-Neu5Ac-(2->3)-beta-D-Gal-(1->4)-[alpha-L-Fuc-(1->3)]-beta-D-GlcNAc derivative + GDP + H(+) [RHEA:56076]
  a beta-D-galactosyl-(1->4)-N-acetyl-beta-D-glucosaminyl derivative + GDP-beta-L-fucose = a beta-D-galactosyl-(1->4)-[alpha-L-fucosyl-(1->3)]-N-acetyl-beta-D-glucosaminyl derivative + GDP + H(+) [RHEA:14257]
  a neolactoside nLc4Cer + GDP-beta-L-fucose = a neolactoside III(3)-alpha-Fuc-nLc4Cer + GDP + H(+) [RHEA:48376]
  an alpha-Neu5Ac-(2->3)-beta-D-Gal-(1->4)-beta-D-GlcNAc-(1->3)-beta-D-Gal-(1->4)-beta-D-GlcNAc derivative + GDP-beta-L-fucose = an alpha-Neu5Ac-(2->3)-beta-D-Gal-(1->4)-beta-D-GlcNAc-(1->3)-beta-D-Gal-(1->4)-[alpha-L-Fuc-(1->3)]-beta-D-GlcNAc derivative + GDP + H(+) [RHEA:68044]
  an alpha-L-Fuc-(1->2)-beta-D-Gal-(1->4)-beta-D-GlcNAc derivative + GDP-beta-L-fucose = an alpha-L-Fuc-(1->2)-beta-D-Gal-(1->4)-[alpha-L-Fuc-(1->3)]-beta-D-GlcNAc derivative + GDP + H(+) [RHEA:77191]
  alpha-N-glycoloylneuraminosyl-(2->3)-beta-D-galactosyl-(1->4)-N-acetyl-beta-D-glucosaminyl-(1->3)-beta-D-galactosyl-(1->4)-N-acetyl-beta-D-glucosaminyl-(1->3)-beta-D-galactosyl-(1->4)-beta-D-glucosyl-(1<->1')-ceramide + GDP-beta-L-fucose = alpha-N-glycoloylneuraminosyl-(2->3)-beta-D-galactosyl-(1->4)-N-acetyl-beta-D-glucosaminyl-(1->3)-beta-D-galactosyl-(1->4)-[alpha-L-fucosyl-(1->3)]-N-acetyl-beta-D-glucosaminyl-(1->3)-beta-D-galactosyl-(1->4)-beta-D-glucosyl-(1<->1')-ceramide + GDP + H(+) [RHEA:48388]
  alpha-D-galactosyl-(1->3)-beta-D-galactosyl-(1->4)-N-acetyl-beta-D-glucosaminyl-(1->3)-beta-D-galactosyl-(1->4)-beta-D-glucosyl-(1<->1')-ceramide + GDP-beta-L-fucose = a neolactoside IV(3)-alpha-Gal,III(3)-alpha-Fuc-nLc4Cer + GDP + H(+) [RHEA:48380]
  beta-D-Gal-(1->4)-beta-D-GlcNAc-(1->3)-beta-D-Gal-(1->4)-D-Glc + GDP-beta-L-fucose = beta-D-Gal-(1->4)-[alpha-L-Fuc-(1->3)]-beta-D-GlcNAc-(1->3)-beta-D-Gal-(1->4)-D-Glc + GDP + H(+) [RHEA:77187]
Member: 4-galactosyl-N-acetylglucosaminide 3-alpha-L-fucosyltransferase (EC 2.4.1.152). Genes: FUT4 (A0A6I9HD47)
  an N-acetyl-alpha-neuraminyl-(2->3)-beta-D-galactosyl-(1->4)-N-acetyl-beta-D-glucosaminyl derivative + GDP-beta-L-fucose = an alpha-Neu5Ac-(2->3)-beta-D-Gal-(1->4)-[alpha-L-Fuc-(1->3)]-beta-D-GlcNAc derivative + GDP + H(+) [RHEA:56076]
  a beta-D-galactosyl-(1->4)-N-acetyl-beta-D-glucosaminyl derivative + GDP-beta-L-fucose = a beta-D-galactosyl-(1->4)-[alpha-L-fucosyl-(1->3)]-N-acetyl-beta-D-glucosaminyl derivative + GDP + H(+) [RHEA:14257]
  an alpha-Neu5Ac-(2->3)-beta-D-Gal-(1->4)-beta-D-GlcNAc-(1->3)-beta-D-Gal-(1->4)-beta-D-GlcNAc derivative + GDP-beta-L-fucose = an alpha-Neu5Ac-(2->3)-beta-D-Gal-(1->4)-beta-D-GlcNAc-(1->3)-beta-D-Gal-(1->4)-[alpha-L-Fuc-(1->3)]-beta-D-GlcNAc derivative + GDP + H(+) [RHEA:68044]
Member. Genes: UGGT2 (A0A6I9Z9R7), UGGT1 (A0A8N5ERA3)
  N(4)-(alpha-D-Man-(1->2)-alpha-D-Man-(1->2)-alpha-D-Man-(1->3)-[alpha-D-Man-(1->2)-alpha-D-Man-(1->3)-[alpha-D-Man-(1->2)-alpha-D-Man-(1->6)]-alpha-D-Man-(1->6)]-beta-D-Man-(1->4)-beta-D-GlcNAc-(1->4)-beta-D-GlcNAc)-L-asparaginyl-[protein] (N-glucan mannose isomer 9A1,2,3B1,2,3) + UDP-alpha-D-glucose = N(4)-(alpha-D-Glc-(1->3)-alpha-D-Man-(1->2)-alpha-D-Man-(1->2)-alpha-D-Man-(1->3)-[alpha-D-Man-(1->2)-alpha-D-Man-(1->3)-[alpha-D-Man-(1->2)-alpha-D-Man-(1->6)]-alpha-D-Man-(1->6)]-beta-D-Man-(1->4)-beta-D-GlcNAc-(1->4)-beta-D-GlcNAc)-L-asparaginyl-[protein] + UDP + H(+) [RHEA:61304]
Member: peptide-O-fucosyltransferase (EC 2.4.1.221). Genes: FUT10 (A0A6I9HLP2)
  L-seryl-[protein] + GDP-beta-L-fucose = 3-O-(alpha-L-fucosyl)-L-seryl-[protein] + GDP + H(+) [RHEA:63644]
  L-threonyl-[protein] + GDP-beta-L-fucose = 3-O-(alpha-L-fucosyl)-L-threonyl-[protein] + GDP + H(+) [RHEA:70491]
Member: peptide-O-fucosyltransferase (EC 2.4.1.221). Genes: FUT11 (A0A6I9HDK7), POFUT1 (A0A8N5ENA6), FUT10 (A0A8N5EPR6)
  L-threonyl-[protein] + GDP-beta-L-fucose = 3-O-(alpha-L-fucosyl)-L-threonyl-[protein] + GDP + H(+) [RHEA:70491]
  L-seryl-[protein] + GDP-beta-L-fucose = 3-O-(alpha-L-fucosyl)-L-seryl-[protein] + GDP + H(+) [RHEA:63644]
Member: polyprenal reductase (EC 1.3.1.94); 3-oxo-5alpha-steroid 4-dehydrogenase (NADP(+)) (EC 1.3.1.22). Genes: SRD5A3 (A0A8N5EIX8)
  a di-trans,poly-cis-dolichal + NADP(+) = a di-trans,poly-cis-polyprenal + NADPH + H(+) [RHEA:80727]
  androst-4-ene-3,17-dione + NADPH + H(+) = 5alpha-androstan-3,17-dione + NADP(+) [RHEA:50816]
  17beta-hydroxy-5alpha-androstan-3-one + NADP(+) = testosterone + NADPH + H(+) [RHEA:50820]
  a 3-oxo-5alpha-steroid + NADP(+) = a 3-oxo-Delta(4)-steroid + NADPH + H(+) [RHEA:54384]
Other members. Genes: ALG8 (A0A6I9HD25), LOC102034619 (A0A6I9HG17), GALNT4 (A0A6I9HHB8), TMTC3 (A0A6I9HJ01), RPN1 (A0A6I9HJ71), TMTC4 (A0A6I9HKF1), GALNT17 (A0A6I9HNQ6), GALNT18 (A0A6I9HQ43), MAGT1 (A0A6I9HUE8), OGT (A0A6I9Z802), TMTC1 (A0A6I9Z9K8), GALNT13 (A0A6I9ZAG6), TUSC3 (A0A6I9ZEK3), GALNT1 (A0A8N5EIT8), TMTC2 (A0A8N5EKQ0), GALNT12 (A0A8N5EN75), RPN2 (A0A8N5ENB5), LOC102043948 (A0A8N5EPI2), ALG9 (A0A8N5EYJ2), LOC102032192 (A0A8N5F011), LOC115949362 (A0A8N5F1F7), DDOST (A0A8N5F2F8), DPM2 (A0A8N5HY39), GALNT9 (A0A8N5HYE7), GALNT15 (A0A8N5HYF8)
